Organism: Petunia axillaris
Source: MapMan bin assignment (PLAZA 5.0)

Plastidial (17):
Peaxi162Scf00813g00124, Peaxi162Scf00828g00118, Peaxi162Scf00789g00530, Peaxi162Scf00219g00048, Peaxi162Scf00394g00715, Peaxi162Scf01212g00003, Peaxi162Scf00086g01321, Peaxi162Scf00643g00011, Peaxi162Scf00071g00129, Peaxi162Scf01013g00022, Peaxi162Scf00129g00828, Peaxi162Scf00047g00009, Peaxi162Scf00365g00936, Peaxi162Scf00954g00025, Peaxi162Scf00421g00062, Peaxi162Scf00394g00815, Peaxi162Scf00786g00442

Mitochondrial (23):
Peaxi162Scf00003g00042, Peaxi162Scf00003g00407, Peaxi162Scf00017g00227, Peaxi162Scf00021g00238, Peaxi162Scf00034g00085, Peaxi162Scf00038g01145, Peaxi162Scf00047g02240, Peaxi162Scf00130g01210, Peaxi162Scf00139g00032, Peaxi162Scf00170g00135, Peaxi162Scf00170g01346, Peaxi162Scf00170g10129, Peaxi162Scf00207g00639, Peaxi162Scf00351g00625, Peaxi162Scf00476g00615, Peaxi162Scf00700g00436, Peaxi162Scf00745g00038, Peaxi162Scf00765g00014, Peaxi162Scf00901g00035, Peaxi162Scf00939g00023, Peaxi162Scf00964g00149, Peaxi162Scf01347g00140, Peaxi162Scf01751g00008

MapMan bin: RNA processing > organelle machinery > pre-mRNA splicing
Identifier: 16.11.4
Parent bin: RNA processing > organelle machinery
Child terms with annotated genes: RNA processing > organelle machinery > pre-mRNA splicing > plastidial RNA splicing (17); RNA processing > organelle machinery > pre-mRNA splicing > mitochondrial RNA splicing (23)
